L-arginine biosynthesis in Brevibacterium mcbrellneri ATCC 49030

Class: Amino-acid biosynthesis. Proteins placed by automatic annotation (unreviewed entries).

Sub-pathway: N(2)-acetyl-L-ornithine from L-glutamate
Step 1 of 4: amino-acid N-acetyltransferase (EC 2.3.1.1); glutamate N-acetyltransferase (EC 2.3.1.35). Genes: argJ (HMPREF0183_1145, D4YMI5)
  L-glutamate + acetyl-CoA = N-acetyl-L-glutamate + CoA + H(+) [RHEA:24292]
  N(2)-acetyl-L-ornithine + L-glutamate = N-acetyl-L-glutamate + L-ornithine [RHEA:15349]
Step 2 of 4: acetylglutamate kinase (EC 2.7.2.8). Genes: argB (HMPREF0183_1146, D4YMI6)
  N-acetyl-L-glutamate + ATP = N-acetyl-L-glutamyl 5-phosphate + ADP [RHEA:14629]

Sub-pathway: carbamoyl phosphate from bicarbonate
Step 1 of 1: carbamoyl-phosphate synthase (glutamine-hydrolyzing) (EC 6.3.5.5). Genes: carA (HMPREF0183_1817, D4YPF7)
  hydrogencarbonate + L-glutamine + 2 ATP + H2O = carbamoyl phosphate + L-glutamate + 2 ADP + phosphate + 2 H(+) [RHEA:18633]
  L-glutamine + H2O = L-glutamate + NH4(+) [RHEA:15889]
Step 1 of 1: carbamoyl-phosphate synthase (glutamine-hydrolyzing) (EC 6.3.5.5); carbamoyl-phosphate synthase (ammonia) (EC 6.3.4.16). Genes: carB (HMPREF0183_1818, D4YPF8)
  hydrogencarbonate + L-glutamine + 2 ATP + H2O = carbamoyl phosphate + L-glutamate + 2 ADP + phosphate + 2 H(+) [RHEA:18633]
  hydrogencarbonate + NH4(+) + 2 ATP = carbamoyl phosphate + 2 ADP + phosphate + 2 H(+) [RHEA:18029]

Sub-pathway: L-arginine from L-ornithine and carbamoyl phosphate
Step 2 of 3: argininosuccinate synthase (EC 6.3.4.5). Genes: argG (HMPREF0183_1150, D4YMJ0)
  L-citrulline + L-aspartate + ATP = 2-(N(omega)-L-arginino)succinate + AMP + diphosphate + H(+) [RHEA:10932]
Step 3 of 3: argininosuccinate lyase (EC 4.3.2.1). Genes: argH (HMPREF0183_1151, D4YMJ1)
  2-(N(omega)-L-arginino)succinate = fumarate + L-arginine [RHEA:24020]

Not placed at a step:
Other members. Genes: argR (HMPREF0183_1149, D4YMI9)
